AMP biosynthesis via de novo pathway in Maricaulis maris MCS10

Class: Purine metabolism. Proteins placed by automatic annotation (unreviewed entries).

Sub-pathway: AMP from IMP
Step 2 of 2: adenylosuccinate lyase (EC 4.3.2.2). Genes: Mmar10_1036 (Q0AQV8)
  (2S)-2-[5-amino-1-(5-phospho-beta-D-ribosyl)imidazole-4-carboxamido]succinate = 5-amino-1-(5-phospho-beta-D-ribosyl)imidazole-4-carboxamide + fumarate [RHEA:23920]
  N(6)-(1,2-dicarboxyethyl)-AMP = fumarate + AMP [RHEA:16853]
